Pentose phosphate pathway in Cellulomonas biazotea

Class: Carbohydrate degradation. Proteins placed by automatic annotation (unreviewed entries).

Sub-pathway: D-glyceraldehyde 3-phosphate and beta-D-fructose 6-phosphate from D-ribose 5-phosphate and D-xylulose 5-phosphate (non-oxidative stage)
Step 2 of 3: transaldolase (EC 2.2.1.2). Genes: tal (CBZ_28710, A0A402DUP6)
  D-sedoheptulose 7-phosphate + D-glyceraldehyde 3-phosphate = D-erythrose 4-phosphate + beta-D-fructose 6-phosphate [RHEA:17053]

Sub-pathway: D-ribulose 5-phosphate from D-glucose 6-phosphate (oxidative stage)
Step 1 of 3: glucose-6-phosphate dehydrogenase (NADP(+)) (EC 1.1.1.49); glucose-6-phosphate dehydrogenase [NAD(P)(+)] (EC 1.1.1.363). Genes: zwf (CBZ_23510, A0A402DT62)
  D-glucose 6-phosphate + NADP(+) = 6-phospho-D-glucono-1,5-lactone + NADPH + H(+) [RHEA:15841]
Step 2 of 3: 6-phosphogluconolactonase (EC 3.1.1.31). Genes: CBZ_23530 (A0A402DT54)
  6-phospho-D-glucono-1,5-lactone + H2O = 6-phospho-D-gluconate + H(+) [RHEA:12556]
Step 3 of 3: phosphogluconate dehydrogenase (NADP(+)-dependent, decarboxylating) (EC 1.1.1.44). Genes: CBZ_19720 (A0A402DS67)
  6-phospho-D-gluconate + NADP(+) = D-ribulose 5-phosphate + CO2 + NADPH [RHEA:10116]
